L-phenylalanine biosynthesis in Qipengyuania nanhaisediminis

Class: Amino-acid biosynthesis. Proteins placed by automatic annotation (unreviewed entries).

Sub-pathway: phenylpyruvate from prephenate
Step 1 of 1: prephenate dehydratase (EC 4.2.1.51). Genes: SAMN04488060_0851 (A0A1I5LBA3)
  prephenate + H(+) = 3-phenylpyruvate + CO2 + H2O [RHEA:21648]
